L-homocysteine biosynthesis in Micromonospora chokoriensis

Class: Amino-acid biosynthesis. Proteins placed by automatic annotation (unreviewed entries).

Sub-pathway: L-homocysteine from S-adenosyl-L-homocysteine
Step 1 of 1: adenosylhomocysteinase (EC 3.13.2.1). Genes: ahcY (GA0070612_0251, A0A1C4UAW7)
  S-adenosyl-L-homocysteine + H2O = L-homocysteine + adenosine [RHEA:21708]
